Tricarboxylic acid cycle in Aquipseudomonas ullengensis

Class: Carbohydrate metabolism. Proteins placed by automatic annotation (unreviewed entries).

Sub-pathway: succinate from succinyl-CoA (ligase route)
Step 1 of 1: succinate--CoA ligase (ADP-forming) (EC 6.2.1.5); succinate--CoA ligase (GDP-forming) (EC 6.2.1.4). Genes: sucD (H3H51_13880, A0A7W4LMX7), sucC (H3H51_13885, A0A7W4LN43)
  succinate + ATP + CoA = succinyl-CoA + ADP + phosphate [RHEA:17661]
  GTP + succinate + CoA = succinyl-CoA + GDP + phosphate [RHEA:22120]

Sub-pathway: fumarate from succinate (eukaryal route)
Step 1 of 1: succinate dehydrogenase (EC 1.3.5.1). Genes: H3H51_13910 (A0A7W4LMY6)
  a quinone + succinate = fumarate + a quinol [RHEA:40523]

Sub-pathway: (S)-malate from fumarate
Step 1 of 1: fumarate hydratase (EC 4.2.1.2). Genes: fumC (H3H51_19175, A0A7W4LQ85)
  (S)-malate = fumarate + H2O [RHEA:12460]

Sub-pathway: oxaloacetate from (S)-malate (quinone route)
Step 1 of 1: malate dehydrogenase (quinone) (EC 1.1.5.4). Genes: mqo (H3H51_12010, A0A7W4LM92), mqo (H3H51_01995, A0A7W4Q8W3)
  (S)-malate + a quinone = a quinol + oxaloacetate [RHEA:46012]

Sub-pathway: isocitrate from oxaloacetate
Step 1 of 2: citrate synthase (unknown stereospecificity) (EC 2.3.3.16); citrate (Si)-synthase (EC 2.3.3.1). Genes: gltA (H3H51_13925, A0A7W4LN06)
  oxaloacetate + acetyl-CoA + H2O = citrate + CoA + H(+) [RHEA:16845]
Step 1 of 2: citrate synthase (unknown stereospecificity) (EC 2.3.3.16); citrate (Si)-synthase (EC 2.3.3.1); 2-methylcitrate synthase (EC 2.3.3.5). Genes: prpC (H3H51_13610, A0A7W4LMU7)
  oxaloacetate + acetyl-CoA + H2O = citrate + CoA + H(+) [RHEA:16845]
  propanoyl-CoA + oxaloacetate + H2O = (2S,3S)-2-methylcitrate + CoA + H(+) [RHEA:23780]
Step 2 of 2: aconitate hydratase (EC 4.2.1.3). Genes: acnA (H3H51_14030, A0A7W4LMZ9)
  citrate = D-threo-isocitrate [RHEA:10336]
Step 2 of 2: aconitate hydratase (EC 4.2.1.3); 2-methylisocitrate dehydratase (EC 4.2.1.99). Genes: acnB (H3H51_16220, A0A7W4LNT8), acnB (H3H51_20120, A0A7W4LQA3)
  citrate = D-threo-isocitrate [RHEA:10336]
  (2S,3R)-3-hydroxybutane-1,2,3-tricarboxylate = 2-methyl-cis-aconitate + H2O [RHEA:17941]

Not placed at a step:
Other members. Genes: sdhD (H3H51_13915, A0A7W4LMX2), H3H51_19010 (A0A7W4LPT6)
